A KEGG organism pathway
Organism: Polynucleobacter sp. SHI2 (Prokaryotes > Bacteria > Betaproteobacteria > Polynucleobacter)
Genes are placed on KEGG's reference pathway by orthology. The organism may not use every step.

## Genes
- cysE (PSHI2_16130): (GenBank) serine acetyltransferase [K00640; EC 2.3.1.30]

The pathway described above: Exopolysaccharide biosynthesis - Polynucleobacter sp. SHI2
KEGG pathway poly00543
Class: Metabolism > Glycan biosynthesis and metabolism
